Anaplerotic Reactions in Kaistia soli DSM 19436
Subsystem of EMBL GEMs Kaistia soli DSM 19436, a genome-scale metabolic model of Kaistia soli DSM 19436. It holds 6 reactions and 8 genes.
The model file names no subsystems; reactions are grouped by the subsystem or pathway that their identifiers have in BiGG, VMH, KEGG or MetaCyc, so a group may be only a fragment of its pathway.

- Isocitrate → Glyoxylate + Succinate in the cytosol. Isocitrate lyase (EC 4.1.3.1), encoded by WP_073052881.1.
- Acetyl-CoA + Glyoxylate + H2O → Coenzyme A + H+ + L-Malate in the cytosol. Malate synthase (EC 2.3.3.9), encoded by WP_073051549.1.
- L-Malate + Nicotinamide adenine dinucleotide phosphate → CO2 + Nicotinamide adenine dinucleotide phosphate - reduced + Pyruvate in the cytosol. Malic enzyme (NADP) (EC 1.1.1.40), encoded by WP_073053242.1 or WP_073054317.1.
- H2O + Diphosphate → H+ + 2 Phosphate in the cytosol. Inorganic diphosphatase (EC 3.6.1.1), encoded by WP_073055630.1 or WP_073056470.1 or WP_084526807.1.
- H2O + Inorganic triphosphate → H+ + Phosphate + Diphosphate in the cytosol. Inorganic triphosphatase (EC 3.6.1.25), encoded by WP_073055630.1 or WP_084526807.1.
- ATP + Oxaloacetate → ADP + CO2 + Phosphoenolpyruvate in the cytosol. Phosphoenolpyruvate carboxykinase (EC 4.1.1.49), encoded by WP_073053323.1.

Genes: WP_073052881.1, WP_073051549.1, WP_073053242.1, WP_073054317.1, WP_073055630.1, WP_073056470.1, WP_084526807.1, WP_073053323.1